PpGpp biosynthesis in Thioalkalivibrio paradoxus ARh 1

Class: Purine metabolism. Proteins placed by automatic annotation (unreviewed entries).

Sub-pathway: ppGpp from GDP
Step 1 of 1: guanosine-3',5'-bis(diphosphate) 3'-diphosphatase (EC 3.1.7.2). Genes: THITH_16935 (W0DMA5)
  guanosine 3',5'-bis(diphosphate) + H2O = GDP + diphosphate + H(+) [RHEA:14253]
